matairesinol biosynthesis

Organism: Zea mays CML333
Source: MaizeGDB_E2P2_CML333 E2P2 pathway table (computationally predicted pathway/genome database)

Reaction steps:
1. 2 coniferyl alcohol + hydrogen peroxide => 2 coniferyl alcohol radical + 2 H2O (EC 1.11.1.7; RXN-17352)
   enzyme: peroxidase, encoded by Zm00026ab001520, Zm00026ab004380, Zm00026ab010000, Zm00026ab010010, Zm00026ab010020, Zm00026ab017870, Zm00026ab017880, Zm00026ab017900, Zm00026ab020640, Zm00026ab021810, Zm00026ab023840, Zm00026ab025220, Zm00026ab025370, Zm00026ab036210, Zm00026ab041810, Zm00026ab042840, Zm00026ab042850, Zm00026ab042860, Zm00026ab047190, Zm00026ab058390, Zm00026ab058400, Zm00026ab067830, Zm00026ab068180, Zm00026ab076050, Zm00026ab076060, Zm00026ab076070, Zm00026ab076080, Zm00026ab076100, Zm00026ab076110, Zm00026ab080480, Zm00026ab083310, Zm00026ab089380, Zm00026ab095970, Zm00026ab102390, Zm00026ab109620, Zm00026ab109650, Zm00026ab109660, Zm00026ab111000, Zm00026ab111010, Zm00026ab118160, Zm00026ab128810, Zm00026ab129080, Zm00026ab130290, Zm00026ab130320, Zm00026ab131240, Zm00026ab131250, Zm00026ab139210, Zm00026ab140760, Zm00026ab140770, Zm00026ab151990, Zm00026ab158450, Zm00026ab170120, Zm00026ab182230, Zm00026ab196760, Zm00026ab197250, Zm00026ab197270, Zm00026ab207260, Zm00026ab210020, Zm00026ab216650, Zm00026ab225170, Zm00026ab226910, Zm00026ab227750, Zm00026ab228820, Zm00026ab228840, Zm00026ab228850, Zm00026ab228870, Zm00026ab241320, Zm00026ab241330, Zm00026ab241350, Zm00026ab241360, Zm00026ab242760, Zm00026ab243430, Zm00026ab253830, Zm00026ab256680, Zm00026ab263590, Zm00026ab268020, Zm00026ab279290, Zm00026ab283820, Zm00026ab284230, Zm00026ab285300, Zm00026ab285320, Zm00026ab287220, Zm00026ab294940, Zm00026ab294950, Zm00026ab301440, Zm00026ab301450, Zm00026ab301470, Zm00026ab301490, Zm00026ab308260, Zm00026ab308270, Zm00026ab319550, Zm00026ab319630, Zm00026ab325690, Zm00026ab329370, Zm00026ab332120, Zm00026ab332160, Zm00026ab332170, Zm00026ab332180, Zm00026ab332190, Zm00026ab332200, Zm00026ab332210, Zm00026ab332260, Zm00026ab332270, Zm00026ab333820, Zm00026ab333830, Zm00026ab333840, Zm00026ab333870, Zm00026ab335590, Zm00026ab336380, Zm00026ab336750, Zm00026ab336760, Zm00026ab341500, Zm00026ab343590, Zm00026ab343610, Zm00026ab345340, Zm00026ab351070, Zm00026ab352360, Zm00026ab353730, Zm00026ab358120, Zm00026ab358140, Zm00026ab384060, Zm00026ab384070, Zm00026ab385250, Zm00026ab386370, Zm00026ab386410, Zm00026ab386420, Zm00026ab392940, Zm00026ab392960, Zm00026ab395750, Zm00026ab397290, Zm00026ab401270, Zm00026ab405350, Zm00026ab413170, Zm00026ab414720, Zm00026ab420170, Zm00026ab420180, Zm00026ab420200, Zm00026ab420210, Zm00026ab420250, Zm00026ab420260, Zm00026ab420270, Zm00026ab420280, Zm00026ab425390, Zm00026ab428790, Zm00026ab434470, Zm00026ab437380
2. 4 coniferyl alcohol + dioxygen => 4 coniferyl alcohol radical + 2 H2O (EC 1.10.3.2; RXN-17351)
   enzyme: laccase, encoded by Zm00026ab012120, Zm00026ab013810, Zm00026ab113900, Zm00026ab115020, Zm00026ab127700, Zm00026ab148670, Zm00026ab148680, Zm00026ab149150, Zm00026ab149210, Zm00026ab149220, Zm00026ab150130, Zm00026ab166340, Zm00026ab166350, Zm00026ab166420, Zm00026ab166430, Zm00026ab166450, Zm00026ab167360, Zm00026ab170300, Zm00026ab196440, Zm00026ab197140, Zm00026ab257400, Zm00026ab292730, Zm00026ab301270, Zm00026ab302140, Zm00026ab314550, Zm00026ab342020, Zm00026ab370530, Zm00026ab371160, Zm00026ab411080
3. 2 coniferyl alcohol radical => (+)-pinoresinol (EC 1.10.3.-; RXN-8677)
   no enzyme is linked to this step in the database
   follows step 1
4. H+ + (+)-pinoresinol + NADPH => (+)-lariciresinol + NADP+ (EC 1.23.1.1; RXN-8678)
   enzyme: (+)-pinoresinol reductase, encoded by Zm00026ab138610, Zm00026ab323730, Zm00026ab334600, Zm00026ab414400
5. (+)-lariciresinol + NADPH + H+ => (-)-secoisolariciresinol + NADP+ (EC 1.23.1.2; RXN-8679)
   enzyme: (+)-lariciresinol reductase, encoded by Zm00026ab323730
6. (-)-secoisolariciresinol + NAD+ => H+ + (3R,4R)-3,4-bis(4-hydroxy-3-methoxybenzyl)tetrahydro-2-furanol + NADH (EC 1.1.1; RXN-8680)
   no enzyme is linked to this step in the database
7. (3R,4R)-3,4-bis(4-hydroxy-3-methoxybenzyl)tetrahydro-2-furanol + NAD+ => H+ + (-)-matairesinol + NADH (EC 1.1.1.-; RXN-8681)
   no enzyme is linked to this step in the database
8. 2 coniferyl alcohol radical => (-)-pinoresinol (RXN-17353)
   no enzyme is linked to this step in the database
   follows step 2, 1
9. (-)-pinoresinol + NADPH + H+ => (-)-lariciresinol + NADP+ (EC 1.23.1.3; RXN-8683)
   enzyme: (-)-pinoresinol reductase, encoded by Zm00026ab334600, Zm00026ab414400
10. (-)-lariciresinol + NADPH + H+ => (+)-secoisolariciresinol + NADP+ (EC 1.23.1.4; RXN-8684)
   enzyme: (-)-lariciresinol reductase, encoded by Zm00026ab138610

Genes (179): Zm00026ab001520, Zm00026ab004380, Zm00026ab010000, Zm00026ab010010, Zm00026ab010020, Zm00026ab017870, Zm00026ab017880, Zm00026ab017900, Zm00026ab020640, Zm00026ab021810, Zm00026ab023840, Zm00026ab025220, Zm00026ab025370, Zm00026ab036210, Zm00026ab041810, Zm00026ab042840, Zm00026ab042850, Zm00026ab042860, Zm00026ab047190, Zm00026ab058390, Zm00026ab058400, Zm00026ab067830, Zm00026ab068180, Zm00026ab076050, Zm00026ab076060, Zm00026ab076070, Zm00026ab076080, Zm00026ab076100, Zm00026ab076110, Zm00026ab080480, Zm00026ab083310, Zm00026ab089380, Zm00026ab095970, Zm00026ab102390, Zm00026ab109620, Zm00026ab109650, Zm00026ab109660, Zm00026ab111000, Zm00026ab111010, Zm00026ab118160, Zm00026ab128810, Zm00026ab129080, Zm00026ab130290, Zm00026ab130320, Zm00026ab131240, Zm00026ab131250, Zm00026ab139210, Zm00026ab140760, Zm00026ab140770, Zm00026ab151990, Zm00026ab158450, Zm00026ab170120, Zm00026ab182230, Zm00026ab196760, Zm00026ab197250, Zm00026ab197270, Zm00026ab207260, Zm00026ab210020, Zm00026ab216650, Zm00026ab225170, Zm00026ab226910, Zm00026ab227750, Zm00026ab228820, Zm00026ab228840, Zm00026ab228850, Zm00026ab228870, Zm00026ab241320, Zm00026ab241330, Zm00026ab241350, Zm00026ab241360, Zm00026ab242760, Zm00026ab243430, Zm00026ab253830, Zm00026ab256680, Zm00026ab263590, Zm00026ab268020, Zm00026ab279290, Zm00026ab283820, Zm00026ab284230, Zm00026ab285300, Zm00026ab285320, Zm00026ab287220, Zm00026ab294940, Zm00026ab294950, Zm00026ab301440, Zm00026ab301450, Zm00026ab301470, Zm00026ab301490, Zm00026ab308260, Zm00026ab308270, Zm00026ab319550, Zm00026ab319630, Zm00026ab325690, Zm00026ab329370, Zm00026ab332120, Zm00026ab332160, Zm00026ab332170, Zm00026ab332180, Zm00026ab332190, Zm00026ab332200, Zm00026ab332210, Zm00026ab332260, Zm00026ab332270, Zm00026ab333820, Zm00026ab333830, Zm00026ab333840, Zm00026ab333870, Zm00026ab335590, Zm00026ab336380, Zm00026ab336750, Zm00026ab336760, Zm00026ab341500, Zm00026ab343590, Zm00026ab343610, Zm00026ab345340, Zm00026ab351070, Zm00026ab352360, Zm00026ab353730, Zm00026ab358120, Zm00026ab358140, Zm00026ab384060, Zm00026ab384070, Zm00026ab385250, Zm00026ab386370, Zm00026ab386410, Zm00026ab386420, Zm00026ab392940, Zm00026ab392960, Zm00026ab395750, Zm00026ab397290, Zm00026ab401270, Zm00026ab405350, Zm00026ab413170, Zm00026ab414720, Zm00026ab420170, Zm00026ab420180, Zm00026ab420200, Zm00026ab420210, Zm00026ab420250, Zm00026ab420260, Zm00026ab420270, Zm00026ab420280, Zm00026ab425390, Zm00026ab428790, Zm00026ab434470, Zm00026ab437380, Zm00026ab012120, Zm00026ab013810, Zm00026ab113900, Zm00026ab115020, Zm00026ab127700, Zm00026ab148670, Zm00026ab148680, Zm00026ab149150, Zm00026ab149210, Zm00026ab149220, Zm00026ab150130, Zm00026ab166340, Zm00026ab166350, Zm00026ab166420, Zm00026ab166430, Zm00026ab166450, Zm00026ab167360, Zm00026ab170300, Zm00026ab196440, Zm00026ab197140, Zm00026ab257400, Zm00026ab292730, Zm00026ab301270, Zm00026ab302140, Zm00026ab314550, Zm00026ab342020, Zm00026ab370530, Zm00026ab371160, Zm00026ab411080, Zm00026ab138610, Zm00026ab323730, Zm00026ab334600, Zm00026ab414400

Identifier: PWY-5466
Pathway class: Lignan Biosynthesis
Linked pathways: (+)-pinoresinol -> sesamin biosynthesis; coniferyl alcohol -> phenylpropanoid biosynthesis
Evidence in the reference record: computational

Summary (from the reference record of this pathway):
General background: Lignans are a group of dimeric and/or oligomeric plant natural compounds of phenylpropanoid origin. They represent a structurally highly diverse compound class that is characterized by a 8,8'-linkage found in the C6-C3 dimers of coniferyl alcohol or other cinnamoyl alcohols although other interunit linkages (e.g. 8-5', 8-O-4) may also occur. Lignans and lignins are biosynthesized in two major branches which descend from the phenylpropanoid pathway. During the conquest of land this pathway has been substantially advanced with consequences for derivative biosyntheses such as for lignins/lignans, hydrolyzable and condensed tannins and flavonoids. Lignans are widespread among the plant kingdom but have not been found in aquatic plants such as algae indicating their crucial contribution to adaptation and fitness of terrestrial plants [PMID 11423139]. The structural biopolymers lignins and lignans accomplish different tasks in plants, lignins are involved in structural support and lignans have been attributed to protection and defense as their primary physiological functions. Taken together lignins and lignans count for about 30% of carbon in vascular plants. Beside their recognized functions as defense compounds in plants some lignans have attracted the attention of scientists because of their application in medicine and human health. Lignans possess most effective health protective and curative properties and have been employed as antioxidants [PMID 14995053], anti-carcinogenic agents [PMID 10800470] [PMID 16311631] and phytoestrogens [PMID 15377220]. Lignans can be subdivided into several structural subfamilies. The matairesinol pathway is an excellent example for a pathway that not only contains several types of lignans but also gives rise to other lignan subfamilies. (+)-pinoresinol (a furofuran) is sequentially converted to (+)-lariciresinol (a benzylaryltetrahydrofuran), (-)-secoisolariciresinol (a dibenzylbutane) and (-)-matairesinol (a dibenzylbutyrolactone) which is an intermediate in the biosynthetic route towards podophyllotoxin (an aryltetrahydronaphthalene) (compare 6-methoxypodophyllotoxin biosynthesis). About the pathway: Most lignans are optically active which results from the stereo-specific linkage that builds the various dimers. The unique protein that mediates the regio- and stereospecificity of bimolecular phenoxy radical coupling to generate oligomeric lignans and polymeric lignins has been identified and characterized [PMID 8994027]. It could be demonstrated that this protein forms a multigene family in plants [PMID 12359517] which are not limited to the formation of lignans but has been found to be involved in other biosyntheses of various phenolics employing corresponding radicals. The protein named 'dirigent protein' (DP) does not express any catalytic activity and serves only to bind and orientate the coniferyl alcohol-derived free radicals [PMID 10859176] [PMID 16023845]. The first step of the biosynthesis therefore includes two proteins, one enzyme which may be a unspecific oxidase and/or laccase and the dirigent protein mediating the radical-radical coupling with two coniferyl alcohol radical substrates [PMID 12135368] [PMID 14992596]. Two distinct enzyme classes of (+)-pinoresinol/(+)-lariciresinol reductase (PLR) have been identified that catalyze the second step in the matairesinol biosynthesis. Those enzymes are bifunctional and catalyze the enantioselective reduction of (+)-pinoresinol and (+)-lariciresinol towards (-)-secoisolaricinol as discovered in Forsythia [PMID 8910615] - left branch of the pathway- or engenders the formation of the opposite enantiomer (+)-secoisolariciresinol from (-)-pinoresinol and (-)-lariciresinol intermediates as demonstrated in western red cedar [PMID 9872995] - right branch of the pathway. Those enantiospecific enzymes have also been found in different species of the same genus [PMID 15949826]. Another bifunctional enzyme, i.e. (-)-secoisolariciresinol dehydrogenase (SDH) affords the formation of (-)-matairesinol [PMID 2037574] via the stable intermediate (-)-lactol [PMID 11278426]. The reaction mechanism was investigated in detail by means of the crystallized protein and it was shown that a catalytic triad with a strictly conserved tyrosine residue [PMID 15653677] was essential for catalytic activity [PMID 16493463].
